Organism: Rubneribacter badeniensis. Proteins placed by automatic annotation (unreviewed entries).

Sub-pathway: L-leucine from 3-methyl-2-oxobutanoate
Step 1 of 4: 2-isopropylmalate synthase (EC 2.3.3.13). Genes: leuA (C2L80_00730, A0A2K2U802)
  3-methyl-2-oxobutanoate + acetyl-CoA + H2O = (2S)-2-isopropylmalate + CoA + H(+) [RHEA:21524]
Step 2 of 4: 3-isopropylmalate dehydratase (EC 4.2.1.33). Genes: leuC (C2L80_09875, A0A2K2U3B8), leuD (C2L80_09870, A0A2K2U3J7)
  (2R,3S)-3-isopropylmalate = (2S)-2-isopropylmalate [RHEA:32287]
Step 3 of 4: 3-isopropylmalate dehydrogenase (EC 1.1.1.85). Genes: leuB (C2L80_09865, A0A2K2U3E5)
  (2R,3S)-3-isopropylmalate + NAD(+) = 4-methyl-2-oxopentanoate + CO2 + NADH [RHEA:32271]
Step 4 of 4: branched-chain-amino-acid transaminase (EC 2.6.1.42). Genes: ilvE (C2L80_03630, A0A2K2U6S3)
  L-isoleucine + 2-oxoglutarate = (S)-3-methyl-2-oxopentanoate + L-glutamate [RHEA:24801]
  L-valine + 2-oxoglutarate = 3-methyl-2-oxobutanoate + L-glutamate [RHEA:24813]
  L-leucine + 2-oxoglutarate = 4-methyl-2-oxopentanoate + L-glutamate [RHEA:18321]

Pathway: L-leucine biosynthesis (amino-acid biosynthesis) in Rubneribacter badeniensis.
